One subsystem of AGORA2 Achromobacter xylosoxidans ERR2221245, a genome-scale metabolic model of Achromobacter xylosoxidans ERR2221245, version 2.01: 12 reactions and 12 genes.

- N6-(1,2-Dicarboxyethyl)-AMP <=> AMP + Fumarate in the cytosol. adenylsuccinate lyase (EC 4.3.2.2), encoded by ERR2221245.contigs.RAST.CDS.5198. Rhea 16856; KEGG R01083; MetaNetX MNXR95493.
- (S)-2-[5-Amino-1-(5-phospho-D-ribosyl)imidazole-4-carboxamido]succinate <=> 5-Amino-1-(5-Phospho-D-ribosyl)imidazole-4-carboxamide + Fumarate in the cytosol. adenylosuccinate lyase (EC 4.3.2.2), encoded by ERR2221245.contigs.RAST.CDS.5198. MetaNetX MNXR95494.
- 10-Formyltetrahydrofolate + 5-Amino-1-(5-Phospho-D-ribosyl)imidazole-4-carboxamide <=> 5-Formamido-1-(5-phospho-D-ribosyl)imidazole-4-carboxamide + 5,6,7,8-Tetrahydrofolate in the cytosol. Phosphoribosylaminoimidazolecarboxamide Formyltransferase (EC 2.1.2.3), encoded by (ERR2221245.contigs.RAST.CDS.2808 or ERR2221245.contigs.RAST.CDS.2234) and ERR2221245.contigs.RAST.CDS.2234. Rhea 22195; KEGG R04560; MetaNetX MNXR95639.
- H2O + IMP <=> 5-Formamido-1-(5-phospho-D-ribosyl)imidazole-4-carboxamide in the cytosol. IMP Cyclohydrolase (EC 2.1.2.3, 3.5.4.10), encoded by ERR2221245.contigs.RAST.CDS.2234 and (ERR2221245.contigs.RAST.CDS.2808 or ERR2221245.contigs.RAST.CDS.2234). Rhea 18448; KEGG R01127; MetaNetX MNXR100783.
- L-glutamine + H2O + 5-Phospho-alpha-D-ribose 1-diphosphate => L-glutamate + Diphosphate + 5-Phospho-beta-D-ribosylamine in the cytosol. Glutamine Phosphoribosyldiphosphate Amidotransferase (EC 2.4.2.14), encoded by ERR2221245.contigs.RAST.CDS.5256. Rhea 14908; KEGG R01072; MetaNetX MNXR100287.
- ATP + Glycine + 5-Phospho-beta-D-ribosylamine => ADP + N1-(5-Phospho-D-ribosyl)glycinamide + H+ + phosphate in the cytosol. phosphoribosylglycinamide synthetase (EC 6.3.4.13), encoded by ERR2221245.contigs.RAST.CDS.1915. MetaNetX MNXR69784.
- 10-Formyltetrahydrofolate + N1-(5-Phospho-D-ribosyl)glycinamide => N2-Formyl-N1-(5-phospho-D-ribosyl)glycinamide + H+ + 5,6,7,8-Tetrahydrofolate in the cytosol. phosphoribosylglycinamide formyltransferase, irreversible (EC 2.1.2.2), encoded by ERR2221245.contigs.RAST.CDS.4338. MetaNetX MNXR2551.
- ATP + N2-Formyl-N1-(5-phospho-D-ribosyl)glycinamide + L-glutamine + H2O => ADP + 2-(Formamido)-N1-(5-phospho-D-ribosyl)acetamidine + L-glutamate + H+ + phosphate in the cytosol. Phosphoribosylformylglycinamidine Synthase (EC 6.3.5.3), encoded by unknown gene and ERR2221245.contigs.RAST.CDS.4058 and ERR2221245.contigs.RAST.CDS.4058. MetaNetX MNXR103165.
- ATP + 2-(Formamido)-N1-(5-phospho-D-ribosyl)acetamidine => ADP + 5-amino-1-(5-phospho-D-ribosyl)imidazole + 2 H+ + phosphate in the cytosol. phosphoribosylaminoimidazole synthase (EC 6.3.3.1), encoded by ERR2221245.contigs.RAST.CDS.2336. MetaNetX MNXR103157.
- 5-amino-1-(5-phospho-D-ribosyl)imidazole + ATP + Bicarbonate => 5-amino-1-(5-phospho-D-ribosyl)imidazole-4-carboxylate + ADP + H+ + phosphate in the cytosol. Phosphoribosylaminoimidazole carboxylase (EC 4.1.1.21), encoded by ERR2221245.contigs.RAST.CDS.973 and ERR2221245.contigs.RAST.CDS.974. MetaNetX MNXR79878.
- 5-amino-1-(5-phospho-D-ribosyl)imidazole-4-carboxylate + L-aspartate + ATP => (S)-2-[5-Amino-1-(5-phospho-D-ribosyl)imidazole-4-carboxamido]succinate + ADP + H+ + phosphate in the cytosol. phosphoribosylaminoimidazolesuccinocarboxamide synthase (EC 6.3.2.6), encoded by ERR2221245.contigs.RAST.CDS.970. MetaNetX MNXR103158.
- ATP + Formate + N1-(5-Phospho-D-ribosyl)glycinamide => ADP + N2-Formyl-N1-(5-phospho-D-ribosyl)glycinamide + H+ + phosphate in the cytosol. GAR transformylase-T (EC 2.1.2.-), encoded by ERR2221245.contigs.RAST.CDS.3117. MetaNetX MNXR2552.

Subsystem: Purine synthesis